Propanoate degradation in Geodermatophilus pulveris

Class: Organic acid metabolism. Proteins placed by automatic annotation (unreviewed entries).

Member: aconitate hydratase (EC 4.2.1.3). Genes: SAMN06893096_102550 (A0A239CPN6)
  citrate = D-threo-isocitrate [RHEA:10336]
Member: 3-isopropylmalate dehydratase (EC 4.2.1.33). Genes: leuC (SAMN06893096_101608, A0A239BCQ1)
  (2R,3S)-3-isopropylmalate = (2S)-2-isopropylmalate [RHEA:32287]
